Organism: Streptomyces griseoflavus Tu4000. Proteins placed by automatic annotation (unreviewed entries).

Other members. Genes: efp (SSRG_05248, D9XUU8)

Pathway: polypeptide chain elongation (protein biosynthesis) in Streptomyces griseoflavus Tu4000.
